GMP biosynthesis in Phyllobacterium sophorae

Class: Purine metabolism. Proteins placed by automatic annotation (unreviewed entries).

Sub-pathway: GMP from XMP (L-Gln route)
Step 1 of 1: GMP synthase (glutamine-hydrolyzing) (EC 6.3.5.2). Genes: guaA (CU103_22905, A0A2P7B446)
  XMP + L-glutamine + ATP + H2O = GMP + L-glutamate + AMP + diphosphate + 2 H(+) [RHEA:11680]
